KBase model GCF_000317085.1: Exchange and demand reactions
Organism: Pseudanabaenococcus habilitatus PCC 7502
59 reactions.

Boundary reactions, extracellular space, leaves the system: Arsenate; Gly-Gln; CO2; Gly-Tyr; Gly-Phe; Amylotriose; ala-L-asp-L; Gly-Cys; Gly-Leu; ala-L-glu-L; L-Aspartate; L-Isoleucine; Hg2+; gly-glu-L; met-L-ala-L; Maltose; HYXN; Ala-His; Gly-Met; L-Leucine; Cys-Gly; Spermidine; H2S2O3; ala-L-Thr-L; Maltohexaose; 4-Hydroxy-benzylalcohol; Ala-Gln; L-Valine; Cd2+; Arsenite; gly-pro-L; L-alanylglycine; Ala-Leu; BIOT; gly-asn-L; L-Glutamate; gly-asp-L; Putrescine; Pb; L-Arabinose.

Boundary reactions, extracellular space, both ways: Co2+; Zn2+; Mg; Cl-; Mn2+; fe3; D-Glucose; NH3; Na+; Phosphate; Ca2+; K+; O2; H+; H2O; Cu2+; Sulfate.

Boundary reactions, cytosol, leaves the system: glycogen(n-1); Biomass.